# KN538883.1_FG026 targets

Organism: Oryza longistaminata
Source: PlantRegMap
Method: promoter scan with the factor's binding motif, no further support

Genes with the motif in their promoter (186):
AMDW01006150.1_FG001, AMDW01020131.1_FG001, AMDW01032293.1_FG001, AMDW01035760.1_FG001, AMDW01037178.1_FG001, AMDW01038502.1_FG001, AMDW01038655.1_FG001, AMDW01038693.1_FG001, AMDW01039572.1_FG001, AMDW01040484.1_FG001, AMDW01040796.1_FG001, AMDW01040843.1_FG001, AMDW01042288.1_FG001, AMDW01122420.1_FG001, AMDW01134874.1_FG002, KN538682.1_FG013, KN538682.1_FG063, KN538682.1_FG208, KN538685.1_FG142, KN538688.1_FG110, KN538691.1_FG013, KN538691.1_FG064, KN538691.1_FG138, KN538694.1_FG090, KN538701.1_FG046,
KN538702.1_FG016, KN538703.1_FG011, KN538711.1_FG044, KN538711.1_FG106, KN538712.1_FG025, KN538720.1_FG050, KN538726.1_FG050, KN538726.1_FG083, KN538727.1_FG074, KN538730.1_FG048, KN538731.1_FG043, KN538732.1_FG008, KN538733.1_FG005, KN538735.1_FG063, KN538739.1_FG014, KN538745.1_FG007, KN538745.1_FG079, KN538753.1_FG014, KN538753.1_FG020, KN538758.1_FG011, KN538759.1_FG030, KN538760.1_FG007, KN538773.1_FG033, KN538787.1_FG038, KN538790.1_FG013,
KN538793.1_FG006, KN538813.1_FG010, KN538813.1_FG055, KN538817.1_FG006, KN538823.1_FG026, KN538833.1_FG017, KN538834.1_FG056, KN538836.1_FG031, KN538869.1_FG010, KN538881.1_FG009, KN538912.1_FG005, KN538925.1_FG010, KN538950.1_FG006, KN538953.1_FG010, KN538959.1_FG024, KN538982.1_FG006, KN539004.1_FG003, KN539018.1_FG005, KN539032.1_FG004, KN539064.1_FG001, KN539064.1_FG009, KN539067.1_FG008, KN539077.1_FG012, KN539080.1_FG010, KN539080.1_FG014,
KN539086.1_FG019, KN539088.1_FG011, KN539097.1_FG016, KN539105.1_FG001, KN539112.1_FG005, KN539122.1_FG004, KN539147.1_FG006, KN539148.1_FG006, KN539193.1_FG003, KN539221.1_FG013, KN539222.1_FG008, KN539228.1_FG009, KN539245.1_FG001, KN539260.1_FG006, KN539260.1_FG011, KN539290.1_FG009, KN539333.1_FG006, KN539345.1_FG004, KN539387.1_FG012, KN539396.1_FG008, KN539410.1_FG012, KN539434.1_FG004, KN539478.1_FG009, KN539513.1_FG005, KN539513.1_FG007,
KN539526.1_FG007, KN539557.1_FG007, KN539573.1_FG004, KN539576.1_FG007, KN539617.1_FG001, KN539623.1_FG006, KN539639.1_FG004, KN539644.1_FG005, KN539650.1_FG001, KN539650.1_FG004, KN539679.1_FG006, KN539716.1_FG006, KN539751.1_FG007, KN539759.1_FG004, KN539774.1_FG001, KN539808.1_FG009, KN539815.1_FG003, KN539821.1_FG001, KN539838.1_FG004, KN539843.1_FG002, KN539851.1_FG004, KN539865.1_FG003, KN539879.1_FG006, KN539899.1_FG006, KN539932.1_FG002,
KN539939.1_FG005, KN539957.1_FG008, KN540061.1_FG005, KN540086.1_FG007, KN540108.1_FG001, KN540114.1_FG005, KN540119.1_FG002, KN540153.1_FG001, KN540156.1_FG003, KN540180.1_FG001, KN540234.1_FG001, KN540268.1_FG002, KN540290.1_FG001, KN540322.1_FG007, KN540335.1_FG007, KN540479.1_FG002, KN540544.1_FG003, KN540548.1_FG002, KN540587.1_FG002, KN540602.1_FG003, KN540619.1_FG002, KN540627.1_FG002, KN540665.1_FG002, KN540728.1_FG003, KN540766.1_FG006,
KN540781.1_FG002, KN540855.1_FG004, KN540891.1_FG005, KN540896.1_FG004, KN540897.1_FG002, KN541123.1_FG002, KN541154.1_FG004, KN541182.1_FG002, KN541182.1_FG003, KN541190.1_FG005, KN541247.1_FG003, KN541267.1_FG003, KN541296.1_FG001, KN541315.1_FG001, KN541337.1_FG001, KN541440.1_FG001, KN541590.1_FG001, KN541596.1_FG005, KN541728.1_FG001, KN541750.1_FG001, KN541759.1_FG002, KN541769.1_FG001, KN541844.1_FG002, KN541854.1_FG001, KN541858.1_FG001,
KN542185.1_FG001, KN542309.1_FG002, KN542350.1_FG003, KN542402.1_FG001, KN542511.1_FG001, KN542520.1_FG002, KN542964.1_FG001, KN543327.1_FG001, KN543899.1_FG001, KN545439.1_FG001, KN546783.1_FG001
